Organism: Lupinus albus
Source: MapMan bin assignment (PLAZA 5.0)

Genes assigned to this bin (2):
- Lalb_Chr05g0222491
- Lalb_Chr09g0331081

MapMan bin: RNA processing > RNA 3'-end processing > mRNA polyadenylation > Cleavage Stimulatory Factor (CstF) complex > component ESP1
Identifier: 16.3.1.3.4
Parent bin: RNA processing > RNA 3'-end processing > mRNA polyadenylation > Cleavage Stimulatory Factor (CstF) complex
